Inositol phosphate metabolism - Wolinella succinogenes
KEGG pathway wsu00562
Organism: Wolinella succinogenes (Prokaryotes > Bacteria > Campylobacterota > Wolinella)
Derived from the reference map by orthology, which does not show that the pathway is active here.
Class: Metabolism > Carbohydrate metabolism

[Reactions]
1D-myo-Inositol 3-phosphate => myo-Inositol. 1D-myo-Inositol 3-phosphate + H2O <=> myo-Inositol + Orthophosphate (R01187, EC 3.1.3.25). Catalysed by myo-inositol-1(or 4)-monophosphatase: WS0158.
Inositol 1-phosphate => myo-Inositol. Inositol 1-phosphate + H2O <=> myo-Inositol + Orthophosphate (R01185, EC 3.1.3.25). Catalysed by myo-inositol-1(or 4)-monophosphatase: WS0158.
Glycerone phosphate => D-Glyceraldehyde 3-phosphate. D-Glyceraldehyde 3-phosphate <=> Glycerone phosphate (R01015, EC 5.3.1.1). Catalysed by triosephosphate isomerase (TIM): TPIA (WS0424).
myo-Inositol 4-phosphate => myo-Inositol. myo-Inositol 4-phosphate + H2O <=> myo-Inositol + Orthophosphate (R01186, EC 3.1.3.25). Catalysed by myo-inositol-1(or 4)-monophosphatase: WS0158.
